Sphingolipid metabolism - Pseudoxanthomonas mexicana
KEGG pathway pmex00600
Organism: Pseudoxanthomonas mexicana (Prokaryotes > Bacteria > other Gammaproteobacteria > Pseudoxanthomonas)
Genes are placed on KEGG's reference pathway by orthology. The organism may not use every step.
Class: Metabolism > Lipid metabolism

## Reactions
  Glucosylceramide => N-Acylsphingosine. Glucosylceramide + H2O <=> D-Glucose + N-Acylsphingosine (R01498, EC 3.2.1.45). Catalysed by glucosylceramidase: H4W19_08260, H4W19_15370.
  Gangliotriaosylceramide-II3 sulfate => Lactosylceramide sulfate. Gangliotriaosylceramide-II3 sulfate + H2O <=> Lactosylceramide sulfate + N-Acetyl-D-galactosamine (R12963, EC 3.2.1.52). Catalysed by hexosaminidase: H4W19_14180.
  Globoside => alpha-D-Galactosyl-(1->4)-beta-D-galactosyl-(1->4)-beta-D-glucosyl-(1<->1)-ceramide. alpha-D-Galactosyl-(1->4)-beta-D-galactosyl-(1->4)-beta-D-glucosyl-(1<->1)-ceramide + N-Acetyl-D-galactosamine <=> Globoside + H2O (R04184, EC 3.2.1.52). Catalysed by hexosaminidase: H4W19_14180.
  N-Acetyl-D-galactosaminyl-(N-acetylneuraminyl)-D-galactosyl-D-glucosylceramide => GM3. N-Acetyl-D-galactosaminyl-(N-acetylneuraminyl)-D-galactosyl-D-glucosylceramide + H2O <=> GM3 + N-Acetyl-D-galactosamine (R04586, EC 3.2.1.52). Catalysed by hexosaminidase: H4W19_14180.
  GA2 => Lactosylceramide. GA2 + H2O <=> Lactosylceramide + N-Acetyl-D-galactosamine (R03492, EC 3.2.1.52). Catalysed by hexosaminidase: H4W19_14180.
  D-Glucosylsphingosine => Sphingosine. D-Glucosylsphingosine + H2O <=> D-Glucose + Sphingosine (R13178, EC 3.2.1.45). Catalysed by glucosylceramidase: H4W19_08260, H4W19_15370.
